Type VII secretion system in Kineococcus radiotolerans SRS30216 ATCC BAA-149

Genome GCF_000017305.1 (Actinomycetota); 1 of 11 orthologous groups present.

- EccA, AAA family ATPase, includes type VII secretion system ATPase EccA (COG1223): KRAD_RS11140 (WP_012085682.1, 333 aa)
Not found in this genome: EccB (COG6049), EccC (COG6062), EccE (COG6050), EspE (COG6052), EspF (COG6053), EspG (COG6054), EspH (COG6055), EspJ (COG6056), EspK (COG6057), EssA (COG6051)
